MapMan bin: DNA damage response > homologous recombination repair (HR) > BRCA1-BARD1 DNA-damage response heterodimer
Species: Medicago truncatula
Database: MapMan bin assignment (PLAZA 5.0)
Identifier: 14.3.1
Parent bin: DNA damage response > homologous recombination repair (HR)
Child terms with annotated genes: DNA damage response > homologous recombination repair (HR) > BRCA1-BARD1 DNA-damage response heterodimer > component BRCA1/BARD1 (3)

DNA damage response > homologous recombination repair (HR) > BRCA1-BARD1 DNA-damage response heterodimer > component BRCA1/BARD1 (3):
Medtr2g018880, Medtr2g078630, Medtr7g098170
